# RSPO1
Organism: Ovis aries

Receptors in cell-cell communication lists:
1. FZD8: listed by ConnectomeDB2025; inferred from the human pair; PMID 16543246
2. KREMEN1: listed by ConnectomeDB2025; inferred from the human pair; PMID 17804805
3. LGR4: listed by ConnectomeDB2025; inferred from the human pair; PMID 21693646, 21727895
4. LGR5: listed by ConnectomeDB2025; inferred from the human pair; PMID 21693646, 21727895
5. LGR6: listed by ConnectomeDB2025; inferred from the human pair; PMID 21727895
6. LRP6: listed by ConnectomeDB2025; inferred from the human pair; PMID 16543246, 18400942
7. ZNRF3: listed by ConnectomeDB2025; inferred from the human pair; PMID 24349440